Pathway: Mismatch repair - Lachnoanaerobaculum umeaense
KEGG pathway lua03430
Organism: Lachnoanaerobaculum umeaense (Prokaryotes > Bacteria > Clostridia > Lachnoanaerobaculum)
Projected from a reference pathway through KEGG orthologs, so not all of it need apply to this organism.
Class: Genetic Information Processing > Replication and repair

[Genes]
mutS (D4A81_05305): DNA mismatch repair protein MutS [K03555]
D4A81_03600: DNA mismatch repair protein MutS [K07456]
D4A81_12620: endonuclease MutS2 [K07456]
mutL (D4A81_05310): DNA mismatch repair endonuclease MutL [K03572]
D4A81_06195: ATP-dependent helicase [K03657; EC 5.6.2.4]
D4A81_09305: ATP-dependent DNA helicase PcrA [K03657; EC 5.6.2.4]
xseA (D4A81_08220): exodeoxyribonuclease VII large subunit [K03601; EC 3.1.11.6]
xseB (D4A81_08215): exodeoxyribonuclease VII small subunit [K03602; EC 3.1.11.6]
recJ (D4A81_10115): single-stranded-DNA-specific exonuclease RecJ [K07462; EC 3.1.-.-]
ssb (D4A81_09940): single-stranded DNA-binding protein [K03111]
ssb (D4A81_11150): single-stranded DNA-binding protein [K03111]
D4A81_12290: DNA polymerase III subunit alpha [K02337; EC 2.7.7.7]
D4A81_06040: PolC-type DNA polymerase III [K03763; EC 2.7.7.7]
dnaN (D4A81_00285): DNA polymerase III subunit beta [K02338; EC 2.7.7.7]
dnaX (D4A81_00645): DNA polymerase III subunit gamma/tau [K02343; EC 2.7.7.7]
holA (D4A81_12690): DNA polymerase III subunit delta [K02340; EC 2.7.7.7]
holB (D4A81_02000): DNA polymerase III subunit delta' [K02341; EC 2.7.7.7]
D4A81_08690: 3'-5' exonuclease [K02342; EC 2.7.7.7]
ligA (D4A81_02875): NAD-dependent DNA ligase LigA [K01972; EC 6.5.1.2]
